Protoporphyrin-IX biosynthesis in Naumannella halotolerans

Class: Porphyrin-containing compound metabolism. Proteins placed by automatic annotation (unreviewed entries).

Sub-pathway: 5-aminolevulinate from L-glutamyl-tRNA(Glu)
Step 1 of 2: glutamyl-tRNA reductase (EC 1.2.1.70). Genes: hemA (CLV29_3009, A0A4R7J0T0)
  (S)-4-amino-5-oxopentanoate + tRNA(Glu) + NADP(+) = L-glutamyl-tRNA(Glu) + NADPH + H(+) [RHEA:12344]
Step 2 of 2: glutamate-1-semialdehyde 2,1-aminomutase (EC 5.4.3.8). Genes: hemL (CLV29_3015, A0A4R7IYX4)
  (S)-4-amino-5-oxopentanoate = 5-aminolevulinate [RHEA:14265]

Sub-pathway: coproporphyrinogen-III from 5-aminolevulinate
Step 1 of 4: porphobilinogen synthase (EC 4.2.1.24). Genes: CLV29_3012 (A0A4R7J169)
  2 5-aminolevulinate = porphobilinogen + 2 H2O + H(+) [RHEA:24064]
Step 4 of 4: uroporphyrinogen decarboxylase (EC 4.1.1.37). Genes: hemE (CLV29_0870, A0A4R7J7P3)
  uroporphyrinogen III + 4 H(+) = coproporphyrinogen III + 4 CO2 [RHEA:19865]
